MapMan bin: Cytoskeleton organisation > endoplasmic reticulum-cytoskeleton-plasma membrane interface > contact site protein (VAP27)
Species: Marchantia polymorpha
Database: MapMan bin assignment (PLAZA 5.0)
Identifier: 20.7.1
Parent bin: Cytoskeleton organisation > endoplasmic reticulum-cytoskeleton-plasma membrane interface

Genes assigned to this bin (1):
- Mapoly0022s0097
